Coenzyme A biosynthesis in Flavobacterium chilense

Class: Cofactor biosynthesis. Proteins placed by automatic annotation (unreviewed entries).

Sub-pathway: CoA from (R)-pantothenate
Step 1 of 5: pantothenate kinase (EC 2.7.1.33). Genes: coaX (SAMN05444484_10876, A0A1M7KPZ0)
  (R)-pantothenate + ATP = (R)-4'-phosphopantothenate + ADP + H(+) [RHEA:16373]
Step 3 of 5: phosphopantothenoylcysteine decarboxylase (EC 4.1.1.36); phosphopantothenate--cysteine ligase (CTP) (EC 6.3.2.5). Genes: coaBC (SAMN05444484_101755, A0A1M6YUX1)
  N-[(R)-4-phosphopantothenoyl]-L-cysteine + H(+) = (R)-4'-phosphopantetheine + CO2 [RHEA:16793]
  (R)-4'-phosphopantothenate + L-cysteine + CTP = N-[(R)-4-phosphopantothenoyl]-L-cysteine + CMP + diphosphate + H(+) [RHEA:19397]
Step 4 of 5: pantetheine-phosphate adenylyltransferase (EC 2.7.7.3). Genes: coaD (SAMN05444484_101669, A0A1M6YP09)
  (R)-4'-phosphopantetheine + ATP + H(+) = 3'-dephospho-CoA + diphosphate [RHEA:19801]
Step 5 of 5: dephospho-CoA kinase (EC 2.7.1.24). Genes: coaE (SAMN05444484_101760, A0A1M6YV66)
  3'-dephospho-CoA + ATP = ADP + CoA + H(+) [RHEA:18245]
